Lipopolysaccharide biosynthesis - Shewanella marisflavi
KEGG pathway smav00540
Organism: Shewanella marisflavi (Prokaryotes > Bacteria > other Gammaproteobacteria > Shewanella)
Derived from the reference map by orthology, which does not show that the pathway is active here.
Class: Metabolism > Glycan biosynthesis and metabolism

KDO2-lipid A biosynthesis, Raetz pathway, LpxL-LpxM type (module M00060, complete in this genome)
Step 1: UDP-N-acetyl-alpha-D-glucosamine => UDP-3-O-(3-hydroxytetradecanoyl)-N-acetylglucosamine. (3R)-3-Hydroxytetradecanoyl-[acyl-carrier protein] + UDP-N-acetyl-alpha-D-glucosamine <=> Acyl-carrier protein + UDP-3-O-(3-hydroxytetradecanoyl)-N-acetylglucosamine (R04567, EC 2.3.1.129). Catalysed by UDP-N-acetylglucosamine acyltransferase: CFF01_06200.
Step 2: UDP-3-O-(3-hydroxytetradecanoyl)-N-acetylglucosamine => UDP-3-O-(3-hydroxytetradecanoyl)-D-glucosamine. UDP-3-O-(3-hydroxytetradecanoyl)-N-acetylglucosamine + H2O <=> UDP-3-O-(3-hydroxytetradecanoyl)-D-glucosamine + Acetate (R04587, EC 3.5.1.108). Catalysed by UDP-3-O-[3-hydroxymyristoyl] N-acetylglucosamine deacetylase: CFF01_16970.
Step 3: UDP-3-O-(3-hydroxytetradecanoyl)-D-glucosamine => UDP-2,3-bis(3-hydroxytetradecanoyl)glucosamine. UDP-3-O-(3-hydroxytetradecanoyl)-D-glucosamine + (3R)-3-Hydroxytetradecanoyl-[acyl-carrier protein] <=> UDP-2,3-bis(3-hydroxytetradecanoyl)glucosamine + Acyl-carrier protein (R04550, EC 2.3.1.191). Catalysed by UDP-3-O-[3-hydroxymyristoyl] glucosamine N-acyltransferase: lpxD (CFF01_06190).
Step 4: UDP-2,3-bis(3-hydroxytetradecanoyl)glucosamine => Lipid X. UDP-2,3-bis(3-hydroxytetradecanoyl)glucosamine + H2O <=> UMP + Lipid X (R04549, EC 3.6.1.54). Catalysed by UDP-2,3-diacylglucosamine hydrolase: CFF01_06720.
Step 5: UDP-2,3-bis(3-hydroxytetradecanoyl)glucosamine + Lipid X => Lipid A disaccharide. UDP-2,3-bis(3-hydroxytetradecanoyl)glucosamine + Lipid X <=> UDP + Lipid A disaccharide (R04606, EC 2.4.1.182). Catalysed by lipid-A-disaccharide synthase: CFF01_06205.
Step 6: Lipid A disaccharide => 2,3,2'3'-Tetrakis(3-hydroxytetradecanoyl)-D-glucosaminyl-1,6-beta-D-glucosamine 1,4'-bisphosphate. ATP + Lipid A disaccharide <=> ADP + 2,3,2'3'-Tetrakis(3-hydroxytetradecanoyl)-D-glucosaminyl-1,6-beta-D-glucosamine 1,4'-bisphosphate (R04657, EC 2.7.1.130). Catalysed by tetraacyldisaccharide 4'-kinase: CFF01_11150.
Step 7: 2,3,2'3'-Tetrakis(3-hydroxytetradecanoyl)-D-glucosaminyl-1,6-beta-D-glucosamine 1,4'-bisphosphate => 3-Deoxy-D-manno-octulosonyl-lipid IV(A). 2,3,2'3'-Tetrakis(3-hydroxytetradecanoyl)-D-glucosaminyl-1,6-beta-D-glucosamine 1,4'-bisphosphate + CMP-3-deoxy-D-manno-octulosonate <=> 3-Deoxy-D-manno-octulosonyl-lipid IV(A) + CMP (R04658, EC 2.4.99.12). Catalysed by 3-deoxy-D-manno-octulosonic-acid transferase: CFF01_18360.
Step 8: 3-Deoxy-D-manno-octulosonyl-lipid IV(A) => KDO2-lipid IVA. 3-Deoxy-D-manno-octulosonyl-lipid IV(A) + CMP-3-deoxy-D-manno-octulosonate <=> KDO2-lipid IVA + CMP (R05074, EC 2.4.99.13). Catalysed by 3-deoxy-D-manno-octulosonic-acid transferase: CFF01_18360.
Step 9: KDO2-lipid IVA => Lauroyl-KDO2-lipid IV(A). Dodecanoyl-[acyl-carrier protein] + KDO2-lipid IVA <=> Lauroyl-KDO2-lipid IV(A) + Acyl-carrier protein (R05146, EC 2.3.1.241). Catalysed by Kdo2-lipid IVA lauroyltransferase/acyltransferase: CFF01_03165.
Step 10: Lauroyl-KDO2-lipid IV(A) => KDO2-lipid A. Tetradecanoyl-[acp] + Lauroyl-KDO2-lipid IV(A) <=> KDO2-lipid A + Acyl-carrier protein (R05075, EC 2.3.1.243). Catalysed by lauroyl-Kdo2-lipid IVA myristoyltransferase: msbB (CFF01_08160).

Further reactions
1-Dephospho-KDO2-lipid A => 1-PEtN-KDO2-lipid A. Phosphatidylethanolamine + 1-Dephospho-KDO2-lipid A <=> Diacylglycerol + 1-PEtN-KDO2-lipid A (R12202, EC 2.7.8.43). Catalysed by lipid A ethanolaminephosphotransferase: CFF01_09120.
3-Deoxy-D-manno-octulosonyl-lipid IV(A) => 4-O-Phospho-alpha-Kdo-(2->6)-lipid IVA. 3-Deoxy-D-manno-octulosonyl-lipid IV(A) + ATP <=> 4-O-Phospho-alpha-Kdo-(2->6)-lipid IVA + ADP (R09767, EC 2.7.1.166). Catalysed by 3-deoxy-D-manno-octulosonic acid kinase: CFF01_18355.
(9Z)-Hexadec-9-enoyl-KDO2-lipid IV(A) => Palmitoleoyl-myristoyl-KDO2-lipid A. Tetradecanoyl-[acp] + (9Z)-Hexadec-9-enoyl-KDO2-lipid IV(A) <=> Palmitoleoyl-myristoyl-KDO2-lipid A + Acyl-carrier protein (R12197, EC 2.3.1.243). Catalysed by lauroyl-Kdo2-lipid IVA myristoyltransferase: msbB.
KDO2-lipid A => KDO2-lipid A 1-(2-aminoethyl diphosphate). Phosphatidylethanolamine + KDO2-lipid A <=> Diacylglycerol + KDO2-lipid A 1-(2-aminoethyl diphosphate) (R11555, EC 2.7.8.43). Catalysed by lipid A ethanolaminephosphotransferase: CFF01_09120.
KDO2-lipid A 1-(2-aminoethyl diphosphate) => KDO2-lipid A 1,4'-bis(2-aminoethyl diphosphate). Phosphatidylethanolamine + KDO2-lipid A 1-(2-aminoethyl diphosphate) <=> Diacylglycerol + KDO2-lipid A 1,4'-bis(2-aminoethyl diphosphate) (R11557, EC 2.7.8.43). Catalysed by lipid A ethanolaminephosphotransferase: CFF01_09120.
D-Arabinose 5-phosphate => 3-Deoxy-D-manno-octulosonate 8-phosphate. 3-Deoxy-D-manno-octulosonate 8-phosphate + Orthophosphate <=> Phosphoenolpyruvate + D-Arabinose 5-phosphate + H2O (R03254, EC 2.5.1.55). Catalysed by 2-dehydro-3-deoxyphosphooctonate aldolase (KDO 8-P synthase): CFF01_04935.
3-Deoxy-D-manno-octulosonate 8-phosphate => 3-Deoxy-D-manno-octulosonate. 3-Deoxy-D-manno-octulosonate 8-phosphate + H2O <=> 3-Deoxy-D-manno-octulosonate + Orthophosphate (R03350, EC 3.1.3.45). Catalysed by 3-deoxy-D-manno-octulosonate 8-phosphate phosphatase (KDO 8-P phosphatase): CFF01_16295.
3-Deoxy-D-manno-octulosonate => CMP-3-deoxy-D-manno-octulosonate. CTP + 3-Deoxy-D-manno-octulosonate <=> Diphosphate + CMP-3-deoxy-D-manno-octulosonate (R03351, EC 2.7.7.38). Catalysed by 3-deoxy-manno-octulosonate cytidylyltransferase (CMP-KDO synthetase): kdsB (CFF01_10080).
D-glycero-beta-D-manno-Heptose 7-phosphate => D-glycero-beta-D-manno-Heptose 1,7-bisphosphate. ATP + D-glycero-beta-D-manno-Heptose 7-phosphate <=> ADP + D-glycero-beta-D-manno-Heptose 1,7-bisphosphate (R05646, EC 2.7.1.167). Catalysed by D-beta-D-heptose 7-phosphate kinase / D-beta-D-heptose 1-phosphate adenosyltransferase: CFF01_03170.
D-glycero-beta-D-manno-Heptose 1,7-bisphosphate => D-glycero-beta-D-manno-Heptose 1-phosphate. D-glycero-beta-D-manno-Heptose 1,7-bisphosphate + H2O <=> D-glycero-beta-D-manno-Heptose 1-phosphate + Orthophosphate (R05647, EC 3.1.3.82). Catalysed by D-glycero-D-manno-heptose 1,7-bisphosphate phosphatase: CFF01_07520.
D-glycero-beta-D-manno-Heptose 1-phosphate => ADP-D-glycero-beta-D-manno-heptose. ATP + D-glycero-beta-D-manno-Heptose 1-phosphate <=> Diphosphate + ADP-D-glycero-beta-D-manno-heptose (R05644, EC 2.7.7.70). Catalysed by D-beta-D-heptose 7-phosphate kinase / D-beta-D-heptose 1-phosphate adenosyltransferase: CFF01_03170.
D-glycero-alpha-D-manno-Heptose 1,7-bisphosphate => D-glycero-alpha-D-manno-Heptose 1-phosphate. D-glycero-alpha-D-manno-Heptose 1,7-bisphosphate + H2O <=> D-glycero-alpha-D-manno-Heptose 1-phosphate + Orthophosphate (R09771, EC 3.1.3.83). Catalysed by D-glycero-D-manno-heptose 1,7-bisphosphate phosphatase: CFF01_07520.
Octadecanoyl-[acyl-carrier protein] + H. pylori KDO2-lipid IVA <=> Stearoyl-KDO2-lipid IVA + Acyl-carrier protein (R12193, EC 2.3.1.-). Catalysed by Kdo2-lipid IVA lauroyltransferase/acyltransferase: CFF01_03165.
D-Arabinose 5-phosphate <=> D-Ribulose 5-phosphate (R01530, EC 5.3.1.13). Catalysed by arabinose-5-phosphate isomerase: CFF01_16290.
3-Deoxy-D-manno-octulosonyl-lipid IV(A) + CMP-3-deoxy-D-manno-octulosonate <=> Di[3-deoxy-D-manno-octulosonyl]-lipid IV(A) + CMP (R06285, EC 2.4.99.13). Catalysed by 3-deoxy-D-manno-octulosonic-acid transferase: CFF01_18360.

Modules complete in this genome
KDO2-lipid A biosynthesis, Raetz pathway, LpxL-LpxM type (M00060)
